DTTP biosynthesis in Planctopirus ephydatiae

Class: Pyrimidine metabolism. Proteins placed by automatic annotation (unreviewed entries).

Member: thymidylate synthase (FAD) (EC 2.1.1.148). Genes: thyX (Spb1_07750, A0A518GK01)
  dUMP + (6R)-5,10-methylene-5,6,7,8-tetrahydrofolate + NADPH + H(+) = dTMP + (6S)-5,6,7,8-tetrahydrofolate + NADP(+) [RHEA:29043]
